Amino sugar and nucleotide sugar metabolism - Schaalia zhouxuedongae ZJ405
KEGG pathway szu00520
Organism: Schaalia zhouxuedongae ZJ405
The steps and any description are KEGG's general ones. This genome's genes are matched to them by orthology.
Only part of this genome's gene assignments is listed here.
Class: Metabolism > Glycan biosynthesis and metabolism

Reactions
UDP-glucose <=> UDP-alpha-D-galactose (R00291, EC 5.1.3.2). Catalysed by UDP-glucose 4-epimerase: galE (G7Y41_02300).

Modules complete in this genome
UDP-Galf biosynthesis, UDP-Glc => UDP-Galf (M01004)
